AGORA2 Clostridium asparagiforme DSM 15981, a genome-scale metabolic model of Clostridium asparagiforme DSM 15981: subsystems with one or two reactions

Bile acid metabolism
1. 12-alpha hydroxysteroid dehydrogenase, NAD+ dependent, cholate specific (12aHSDHe)
   Cholate [extracellular space] + NAD+ [cytosol] <-> 12-Dehydrocholate [extracellular space] + H+ [cytosol] + NADH [cytosol]
   Genes: 518636.5.peg.2717

Methane metabolism
1. 6-phospho-3-hexuloisomerase (6P3HXI), EC 5.3.1.27
   D-arabino-6-Phospho-hex-3-ulose <-> D-Fructose 6-phosphate  (cytosol)
   Genes: 518636.5.peg.3680
2. Coenzyme B:coenzyme M:methanophenazine oxidoreductase (COBCOMOX), EC 1.8.98.1
   CoM-S-S-CoB + Dihydromethanophenazine <-> Coenzyme B + Coenzyme M + Methanophenazine  (cytosol)
   Genes: 518636.5.peg.1034 and 518636.5.peg.1035 and 518636.5.peg.1036

Beta-alanine metabolism
1. Aminobutyraldehyde Dehydrogenase (ABUTD), EC 1.2.1.-, 1.2.1.19, 1.2.1.3
   4-Aminobutanal + H2O + NAD+ -> 4-Aminobutanoate + 2 H+ + NADH  (cytosol)
   Genes: 518636.5.peg.3917 or 518636.5.peg.4160
2. 4-Aminobutyraldehyde:nad[c]+ oxidoreductase (ABUTR), EC 1.2.1.3
   4-Aminobutanal + H2O + NADP+ <-> 4-Aminobutanoate + 2 H+ + NADPH  (cytosol)
   Genes: 518636.5.peg.3917 or 518636.5.peg.4160

Fatty acid oxidation
1. Acetyl Coenzyme A Acp Transacylase (ACOATA), EC 2.3.1.38
   acyl carrier protein + Acetyl-CoA <-> Acetyl-ACP + CoA  (cytosol)
   Genes: 518636.5.peg.957 and 518636.5.peg.962
2. Malonyl Coenzyme A-Acp Transacylase (MCOATA), EC 2.3.1.85
   acyl carrier protein + Malonyl-CoA <-> CoA + Malonyl-[acyl-carrier protein]  (cytosol)
   Genes: 518636.5.peg.959

Phosphonate and phosphinate metabolism
1. 2 aminoethylphosphonate pyruvate transaminase (AEPPT), EC 2.6.1.37
   (2-Aminoethyl)phosphonate + Pyruvate -> L-alanine + Phosphonoacetaldehyde  (cytosol)
   Genes: 518636.5.peg.1638

Glutathione metabolism
1. Alanyl Aminopeptidase (Cys-Gly) (AMPTASECG), EC 3.4.11.1, 3.4.11.2, 3.4.11.23, 3.4.13.-, 3.4.13.18
   L-cysteinylglycine + H2O -> L-cysteine + Glycine  (cytosol)
   Genes: 518636.5.peg.101 or 518636.5.peg.3092 or 518636.5.peg.3491 or 518636.5.peg.3930 or 518636.5.peg.5189 or (518636.5.peg.5194 and 518636.5.peg.5195) or 518636.5.peg.807 or 518636.5.peg.993

Biotin metabolism
1. biotin-[acetyl-CoA-carboxylase] ligase, irreversible (BACCLi), EC 6.2.1.11, 6.3.4.9, 6.3.4.10, 6.3.4.11, 6.3.4.15
   Biotinyl-5-AMP + Diphosphate -> ATP + Biotin + H+  (cytosol)
   Genes: 518636.5.peg.1887
2. biotin-carboxyl-carrier-protein:carbon-dioxide ligase (ADP-forming) (BTNCLi)
   Holocarboxylase (biotin covalent bound to Lys residue of apoC) + ATP + Bicarbonate -> ADP + Carboxybiotin-carboxyl-carrier protein + H+ + phosphate  (cytosol)
   Genes: 518636.5.peg.1887 and 518636.5.peg.954 and 518636.5.peg.956

Benzoate degradation
1. 4-carboxymuconolactone decarboxylase (CMLDC), EC 4.1.1.44
   2-Carboxy-2,5-dihydro-5-oxofuran-2-acetate + H+ -> 5-Oxo-4,5-dihydrofuran-2-acetate + CO2  (cytosol)
   Genes: 518636.5.peg.1520 or 518636.5.peg.2487
2. 3-oxoadipate enol-lactone hydrolase (OXOAEL), EC 3.1.1.24
   5-Oxo-4,5-dihydrofuran-2-acetate + H2O -> 3-Oxoadipate + H+  (cytosol)
   Genes: 518636.5.peg.1549

Nucleotide sugar metabolism
1. Glucose-1-Phosphate Thymidylyltransferase (G1PTT), EC 2.7.7.24
   dTTP + D-Glucose 1-phosphate + H+ -> dTDP-glucose(2-) + Diphosphate  (cytosol)
   Genes: 518636.5.peg.350
2. DTDPglucose 4, 6-Dehydratase (TDPGDH), EC 4.2.1.46
   dTDP-glucose(2-) -> dTDP-4-dehydro-6-deoxy-alpha-D-glucose(2-) + H2O  (cytosol)
   Genes: 518636.5.peg.351

Heparan sulfate degradation
1. B-galactosidase (Lactulose) (GALASE_LACTL)
   H2O + Lactulose -> D-Fructose + D-Galactose  (cytosol)
   Genes: 518636.5.1702_12.peg or 518636.5.2459_14.peg or 518636.5.3719_15.peg

tRNA Charging
1. glutamyl-tRNA reductase (GLUTRR), EC 1.2.1.70
   L-Glutamyl-tRNA(Glu) + H+ + NADPH -> L-Glutamate 1-semialdehyde + NADP+ + tRNA (Glu)  (cytosol)
   Genes: 518636.5.peg.5044
2. Glutamyl-tRNA synthetase (GLUTRS), EC 6.1.1.17
   ATP + L-glutamate + tRNA (Glu) -> AMP + L-Glutamyl-tRNA(Glu) + Diphosphate  (cytosol)
   Genes: 518636.5.peg.2078

Stickland reaction
1. Betaine reductase (GLYB_R), EC 1.21.4.4
   glycine betaine + 2 H+ + NADH + phosphate -> Acetyl phosphate + H2O + NAD+ + trimethylamine  (cytosol)
2. Glycine reductase (GLYR), EC 1.21.4.2
   Glycine + 2 H+ + NADH + phosphate -> Acetyl phosphate + H2O + NAD+ + Ammonium  (cytosol)

Squalene and cholesterol synthesis
1. Isopentenyl-Diphosphate D-Isomerase (IPDDI), EC 5.3.3.2
   Isopentenyl diphosphate <-> Dimethylallyl diphosphate  (cytosol)
   Genes: 518636.5.peg.3127 or 518636.5.peg.3559

Naphthalene degradation
1. Spore photoproduct lyase (EC 4.1.99.-) (NP2MSUCCS)
   2-Methylnaphthalene + Fumarate -> Naphthyl-2-methyl-succinic acid  (cytosol)
   Genes: 518636.5.peg.3361

Nitrogen metabolism
1. nitrate reductase NADH (NTRARx), EC 1.7.1.1
   H+ + NADH + Nitrate -> H2O + NAD+ + Nitrite  (cytosol)
   Genes: 518636.5.4953_36.peg or 518636.5.4963_35.peg or 518636.5.4964_34.peg
2. nitrate reductase NADPH (NTRARy), EC 1.7.1.3
   H+ + NADPH + Nitrate -> H2O + NADP+ + Nitrite  (cytosol)
   Genes: 518636.5.4953_36.peg or 518636.5.4963_35.peg or 518636.5.4964_34.peg

Aminophosphonate metabolism
1. phosphonoacetaldehyde hydrolase (PACTH), EC 3.11.1.1
   H2O + Phosphonoacetaldehyde -> Acetaldehyde + phosphate  (cytosol)
   Genes: 518636.5.peg.1639 and 518636.5.peg.1640

Oxidative phosphorylation
1. Inorganic Diphosphatase (PPA), EC 3.6.1.1
   H2O + Diphosphate -> H+ + 2 phosphate  (cytosol)
   Genes: 518636.5.peg.3986

Lipoate metabolism
1. RE1944 (RE1944C), EC 2.3.1.65
   ATP + Lipoate <-> lipoyl-AMP(1-) + Diphosphate  (cytosol)
   Genes: 518636.5.peg.196 or 518636.5.peg.2485

Biosynthesis of siderophore group nonribosomal peptides
1. Isochorismate pyruvate-lyase (salicylate-forming) (SALCS2), EC 4.1.99.-
   Isochorismate -> Pyruvate + Salicylic acid, o-Hydroxybenzoic acid  (cytosol)
   Genes: 518636.5.peg.3361

Selenoamino acid metabolism
1. Selenophosphate Synthase (SELNPS), EC 2.7.9.3
   ATP + H2O + Selenide -> AMP + phosphate + Selenophosphate  (cytosol)
   Genes: 518636.5.peg.2116

ROS detoxification
1. Superoxide Dismutase (SPODM), EC 1.15.1.1
   2 H+ + 2 superoxide -> Hydrogen peroxide + O2  (cytosol)
   Genes: 518636.5.peg.1723
2. hydrogen peroxide reductase (thioredoxin) (THIORDXi), EC 1.11.1.7
   Hydrogen peroxide + Reduced thioredoxin -> 2 H2O + Oxidized thioredoxin  (cytosol)
   Genes: 518636.5.peg.1584 or 518636.5.peg.5368

Sulfur metabolism
1. Thioredoxin reductase (EC 1.8.1.9) (TRDRr)
   H+ + NADPH + Oxidized thioredoxin <-> NADP+ + Reduced thioredoxin  (cytosol)
   Genes: 518636.5.peg.1583 or 518636.5.peg.2516 or 518636.5.peg.780